MapMan bin: Lipid metabolism > fatty acid biosynthesis > mitochondrial fatty acid synthase (mtFAS) system > enoyl-ACP reductase (mtER)
Species: Cucumis sativus L.
Database: MapMan bin assignment (PLAZA 5.0)
Identifier: 5.1.5.7
Parent bin: Lipid metabolism > fatty acid biosynthesis > mitochondrial fatty acid synthase (mtFAS) system

Genes assigned to this bin (1):
- CsaV3_1G012760
